Organism: Zea mays
Source: MapMan bin assignment (MapMan store resource 537)

Genes assigned to this bin (4):
Zm00001d031403 Zm00001d031379 LOC100281949 Zm00001d031364

MapMan bin: Amino acid metabolism > aspartate group amino acid biosynthesis > asparagine > asparagine aminotransaminase
Identifier: 4.2.1.3
Parent bin: Amino acid metabolism > aspartate group amino acid biosynthesis > asparagine
